Fatty acid biosynthesis in Spirochaeta isovalerica

Class: Lipid metabolism. Proteins placed by automatic annotation (unreviewed entries).

Member: beta-ketoacyl-[acyl-carrier-protein] synthase III (EC 2.3.1.180). Genes: fabH (HNR50_001373, A0A841R799), fabH (HNR50_001198, A0A841R932)
  malonyl-[ACP] + acetyl-CoA + H(+) = 3-oxobutanoyl-[ACP] + CO2 + CoA [RHEA:12080]
Member: 3-oxoacyl-[acyl-carrier-protein] reductase (EC 1.1.1.100). Genes: HNR50_001199 (A0A841R851)
  a (3R)-hydroxyacyl-[ACP] + NADP(+) = a 3-oxoacyl-[ACP] + NADPH + H(+) [RHEA:17397]
Member: trans-2-enoyl-CoA reductase (NAD(+)) (EC 1.3.1.44). Genes: fabV (HNR50_001202, A0A841R3B4)
  a 2,3-saturated acyl-CoA + NAD(+) = a (2E)-enoyl-CoA + NADH + H(+) [RHEA:18177]
Member: beta-ketoacyl-[acyl-carrier-protein] synthase I (EC 2.3.1.41); beta-ketoacyl-[acyl-carrier-protein] synthase II (EC 2.3.1.179). Genes: HNR50_001781 (A0A841R8B1), HNR50_001375 (A0A841R958), HNR50_001200 (A0A841RAT5)
  a fatty acyl-[ACP] + malonyl-[ACP] + H(+) = a 3-oxoacyl-[ACP] + holo-[ACP] + CO2 [RHEA:22836]
  (9Z)-hexadecenoyl-[ACP] + malonyl-[ACP] + H(+) = 3-oxo-(11Z)-octadecenoyl-[ACP] + holo-[ACP] + CO2 [RHEA:55040]
Other members. Genes: acpP (HNR50_000744, A0A841R6V7), HNR50_003117 (A0A841RDZ1)
